# 46,XY sex reversal 11

Organism: Mus musculus
Source: Rat Genome Database disease ontology annotations
Evidence codes: ISO sequence orthology

A 46 XY sex reversal characterized by a genital phenotype that may range from predominantly female to predominantly male, including marked sex ambiguity depending on the duration of normal testicular function prior to the loss of testicular tissue and that has material basis in heterozygous mutation in the DHX37 gene on chromosome 12q24.31.

Genes annotated directly (1):
- Dhx37 (DEAH-box helicase 37): ISO from OMIM; ISO from ClinVar PMID:25741868

Identifier: DOID:0061369
Synonyms: embryonic testicular regression; familial anorchia; SRXY11; TRS; xy gonadal agenesis/dysgenesis syndrome
Parent terms: is a autosomal dominant disease; is a 46,XY complete gonadal dysgenesis
